Hydrogen sulfide biosynthesis in Streptomyces cupreus

Class: Sulfur metabolism. Proteins placed by automatic annotation (unreviewed entries).

Sub-pathway: sulfite from sulfate
Step 2 of 3: adenylyl-sulfate kinase (EC 2.7.1.25). Genes: cysC (H4N64_07885, A0A7X1IZQ8), cysC (H4N64_09890, A0A7X1M8N9), cysC (H4N64_34055, A0A7X1MCI2)
  adenosine 5'-phosphosulfate + ATP = 3'-phosphoadenylyl sulfate + ADP + H(+) [RHEA:24152]
